A KEGG organism pathway
Organism: Aurantimicrobium sp. MWH-Uga1 (Prokaryotes > Bacteria > Actinomycetota > Aurantimicrobium)
Derived from the reference map by orthology, which does not show that the pathway is active here.

## Reactions
  Phosphatidate => CDP-diacylglycerol. CTP + Phosphatidate <=> Diphosphate + CDP-diacylglycerol (R01799, EC 2.7.7.41). Catalysed by phosphatidate cytidylyltransferase: cdsA (AURUGA1_00574).
  1,2-Diacyl-sn-glycerol => Phosphatidate. ATP + 1,2-Diacyl-sn-glycerol <=> ADP + Phosphatidate (R02240, EC 2.7.1.107). Catalysed by diacylglycerol kinase (ATP): dagK (AURUGA1_01086).
  sn-Glycero-3-phosphocholine => sn-Glycerol 3-phosphate + Choline. sn-Glycero-3-phosphocholine + H2O <=> Choline + sn-Glycerol 3-phosphate (R01030, EC 3.1.4.46). Catalysed by glycerophosphoryl diester phosphodiesterase: AURUGA1_00823, glpQ (AURUGA1_01442).
  sn-Glycerol 3-phosphate <=> Glycerone phosphate. sn-Glycerol 3-phosphate + NAD+ <=> Glycerone phosphate + NADH + H+ (R00842, EC 1.1.1.94). Catalysed by glycerol-3-phosphate dehydrogenase (NAD(P)+): gpsA (AURUGA1_01079).
  1-Acyl-sn-glycerol 3-phosphate => Phosphatidate. Phosphatidate + CoA <=> 1-Acyl-sn-glycerol 3-phosphate + Acyl-CoA (R02241, EC 2.3.1.51). Catalysed by 1-acyl-sn-glycerol-3-phosphate acyltransferase: plsC_1 (AURUGA1_00718), plsC_2 (AURUGA1_01080).
  sn-Glycerol 3-phosphate <=> Glycerone phosphate. sn-Glycerol 3-phosphate + NADP+ <=> Glycerone phosphate + NADPH + H+ (R00844, EC 1.1.1.94). Catalysed by glycerol-3-phosphate dehydrogenase (NAD(P)+): gpsA.
  sn-Glycerol 3-phosphate <=> Glycerone phosphate. sn-Glycerol 3-phosphate + FAD <=> Glycerone phosphate + FADH2 (R00848, EC 1.1.5.3). Catalysed by glycerol-3-phosphate dehydrogenase: glpD (AURUGA1_00220).
  sn-Glycero-3-phosphoethanolamine => Ethanolamine + sn-Glycerol 3-phosphate. sn-Glycero-3-phosphoethanolamine + H2O <=> Ethanolamine + sn-Glycerol 3-phosphate (R01470, EC 3.1.4.46). Catalysed by glycerophosphoryl diester phosphodiesterase: AURUGA1_00823, glpQ.
  CDP-diacylglycerol => Phosphatidylglycerophosphate. CDP-diacylglycerol + sn-Glycerol 3-phosphate <=> CMP + Phosphatidylglycerophosphate (R01801, EC 2.7.8.5). Catalysed by CDP-diacylglycerol---glycerol-3-phosphate 3-phosphatidyltransferase: pgsA2 (AURUGA1_01036).
  Phosphatidylglycerol => Cardiolipin. 2 Phosphatidylglycerol <=> Cardiolipin + Glycerol (R07390, EC 2.7.8.-). Catalysed by cardiolipin synthase A/B: clsA (AURUGA1_00128).

This pathway is Glycerophospholipid metabolism - Aurantimicrobium sp. MWH-Uga1.
KEGG pathway auw00564
Class: Metabolism > Lipid metabolism
